CMP-3-deoxy-D-manno-octulosonate biosynthesis in Chryseotalea sanaruensis

Class: Nucleotide-sugar biosynthesis. Proteins placed by automatic annotation (unreviewed entries).

Sub-pathway: CMP-3-deoxy-D-manno-octulosonate from 3-deoxy-D-manno-octulosonate and CTP
Step 1 of 1: 3-deoxy-manno-octulosonate cytidylyltransferase (EC 2.7.7.38). Genes: kdsB (SanaruYs_16850, A0A401U9A1)
  3-deoxy-alpha-D-manno-oct-2-ulosonate + CTP = CMP-3-deoxy-beta-D-manno-octulosonate + diphosphate [RHEA:23448]
